Organism: Mycena chlorophos. Proteins placed by automatic annotation (unreviewed entries).

Sub-pathway: L-valine from pyruvate
Step 1 of 4: acetolactate synthase (EC 2.2.1.6). Genes: HMN09_01061500 (A0A8H6SEV1), HMN09_01062300 (A0A8H6W006)
  2 pyruvate + H(+) = (2S)-2-acetolactate + CO2 [RHEA:25249]
Step 2 of 4: ketol-acid reductoisomerase (NADP(+)) (EC 1.1.1.86); ketol-acid reductoisomerase [NAD(P)(+)] (EC 1.1.1.383). Genes: HMN09_00439800 (A0A8H6THZ2)
  (2R)-2,3-dihydroxy-3-methylbutanoate + NADP(+) = (2S)-2-acetolactate + NADPH + H(+) [RHEA:22068]
  (2R,3R)-2,3-dihydroxy-3-methylpentanoate + NADP(+) = (S)-2-ethyl-2-hydroxy-3-oxobutanoate + NADPH + H(+) [RHEA:13493]
Step 3 of 4: dihydroxy-acid dehydratase (EC 4.2.1.9). Genes: HMN09_01379500 (A0A8H6RZH2), HMN09_00758600 (A0A8H6WB59)
  (2R)-2,3-dihydroxy-3-methylbutanoate = 3-methyl-2-oxobutanoate + H2O [RHEA:24809]
  (2R,3R)-2,3-dihydroxy-3-methylpentanoate = (S)-3-methyl-2-oxopentanoate + H2O [RHEA:27694]

Not placed at a step:
Other members. Genes: HMN09_01039200 (A0A8H6SF00)

Pathway: L-valine biosynthesis (amino-acid biosynthesis) in Mycena chlorophos.
